A KEGG organism pathway
Organism: Hydrogenovibrio crunogenus (Prokaryotes > Bacteria > other Gammaproteobacteria > Hydrogenovibrio)
Derived from the reference map by orthology, which does not show that the pathway is active here.
Only part of this genome's gene assignments is listed here.

## Reactions
  L-Asparagine => L-Aspartate. L-Asparagine + H2O <=> L-Aspartate + Ammonia (R00485, EC 3.5.1.1). Catalysed by L-asparaginase: Tcr_1235.
  3-Cyano-L-alanine => gamma-Glutamyl-beta-cyanoalanine. 3-Cyano-L-alanine + L-Glutamate <=> gamma-Glutamyl-beta-cyanoalanine + H2O (R03970, EC 2.3.2.2). Catalysed by gamma-glutamyltranspeptidase / glutathione hydrolase: Tcr_1715.
  3-Aminopropiononitrile => gamma-Glutamyl-beta-aminopropiononitrile. 3-Aminopropiononitrile + L-Glutamate <=> gamma-Glutamyl-beta-aminopropiononitrile + H2O (R03971, EC 2.3.2.2). Catalysed by gamma-glutamyltranspeptidase / glutathione hydrolase: Tcr_1715.
  Glycine <=> L-Serine. 5,10-Methylenetetrahydrofolate + Glycine + H2O <=> Tetrahydrofolate + L-Serine (R00945, EC 2.1.2.1). Catalysed by glycine hydroxymethyltransferase: Tcr_1402.

Name of this pathway: Cyanoamino acid metabolism - Hydrogenovibrio crunogenus
KEGG pathway tcx00460
Class: Metabolism > Metabolism of other amino acids
